Ribosome biogenesis in eukaryotes - Serratia rhizosphaerae
KEGG pathway srhz03008
Organism: Serratia rhizosphaerae (Prokaryotes > Bacteria > Enterobacteria > Serratia)
Derived from the reference map by orthology, which does not show that the pathway is active here.
Class: Genetic Information Processing > Translation

Ribosomes are the cellular factories responsible for making proteins. In eukaryotes, ribosome biogenesis involves the production and correct assembly of four rRNAs and about 80 ribosomal proteins. It requires hundreds of factors not present in the mature particle. In the absence of these proteins, ribosome biogenesis is stalled and cell growth is terminated even under optimal growth conditions. The primary pre-rRNA transcript is assembled into the 90S pre-ribosome, which contains both 40S and 60S assembly factors. Within this complex, the pre-rRNA is cleaved. pre-60S ribosomes are subjected to several sequential processing steps in the nucleoplasm involving numerous assembly intermediates before it is exported to the cytoplasm and matured into the 60S ribosomal subunit. The pre-40S ribosome is matured to the small ribosomal subunit in the cytoplasm by cleavage.

## Genes
FO014_16205: ribonuclease III [K03685; EC 3.1.26.3]
FO014_08305: oligoribonuclease [K13288; EC 3.1.-.-]
